# Ether lipid metabolism - Pyricularia pennisetigena
KEGG pathway ppei00565
Organism: Pyricularia pennisetigena (Eukaryotes > Fungi > Ascomycetes > Sordariomycetes)
Genes are placed on KEGG's reference pathway by orthology. The organism may not use every step.
Class: Metabolism > Lipid metabolism

[Reactions]
- O-1-Alk-1-enyl-2-acyl-sn-glycero-3-phosphoethanolamine => 1-(1-Alkenyl)-sn-glycero-3-phosphoethanolamine. O-1-Alk-1-enyl-2-acyl-sn-glycero-3-phosphoethanolamine + H2O <=> 1-(1-Alkenyl)-sn-glycero-3-phosphoethanolamine + Carboxylate (R07379, EC 3.1.1.4). Catalysed by TAG lipase / steryl ester hydrolase / phospholipase A2 / LPA acyltransferase: PpBr36_02759; cytosolic phospholipase A2: PpBr36_01039.
- O-1-Alk-1-enyl-2-acyl-sn-glycero-3-phosphoethanolamine <=> 1-Alkenyl-2-acylglycerol. O-1-Alk-1-enyl-2-acyl-sn-glycero-3-phosphoethanolamine + CMP <=> 1-Alkenyl-2-acylglycerol + CDP-ethanolamine (R07384, EC 2.7.8.1). Catalysed by ethanolaminephosphotransferase: PpBr36_05630, PpBr36_09809.
- O-1-Alk-1-enyl-2-acyl-sn-glycero-3-phosphoethanolamine => 2-Acyl-1-(1-alkenyl)-sn-glycero-3-phosphate. O-1-Alk-1-enyl-2-acyl-sn-glycero-3-phosphoethanolamine + H2O <=> 2-Acyl-1-(1-alkenyl)-sn-glycero-3-phosphate + Ethanolamine (R07385, EC 3.1.4.4). Catalysed by phospholipase D1/2: PpBr36_02623, PpBr36_03014, PpBr36_08179.
- 2-Acetyl-1-alkyl-sn-glycero-3-phosphocholine => 1-Organyl-2-lyso-sn-glycero-3-phosphocholine. 2-Acetyl-1-alkyl-sn-glycero-3-phosphocholine + H2O <=> 1-Organyl-2-lyso-sn-glycero-3-phosphocholine + Acetate (R04452, EC 3.1.1.47). Catalysed by platelet-activating factor acetylhydrolase: PpBr36_04563; platelet-activating factor acetylhydrolase IB subunit alpha: PpBr36_04141.
- 1-Organyl-2-lyso-sn-glycero-3-phosphocholine => 2-Acetyl-1-alkyl-sn-glycero-3-phosphocholine. Acetyl-CoA + 1-Organyl-2-lyso-sn-glycero-3-phosphocholine <=> CoA + 2-Acetyl-1-alkyl-sn-glycero-3-phosphocholine (R03437, EC 2.3.1.67). Catalysed by lysophospholipid acyltransferase: PpBr36_00530.
- 1-Radyl-2-acyl-sn-glycero-3-phosphocholine => 1-Organyl-2-lyso-sn-glycero-3-phosphocholine. 1-Radyl-2-acyl-sn-glycero-3-phosphocholine + H2O <=> 1-Organyl-2-lyso-sn-glycero-3-phosphocholine + Carboxylate (R07387, EC 3.1.1.4). Catalysed by TAG lipase / steryl ester hydrolase / phospholipase A2 / LPA acyltransferase: PpBr36_02759; cytosolic phospholipase A2: PpBr36_01039.
- 1-Alkyl-2-acylglycerol => 1-Alkyl-2-acylglycerophosphoethanolamine. CDP-ethanolamine + 1-Alkyl-2-acylglycerol <=> CMP + 1-Alkyl-2-acylglycerophosphoethanolamine (R06364, EC 2.7.8.1). Catalysed by ethanolaminephosphotransferase: PpBr36_05630, PpBr36_09809.
- O-Alkylglycerone phosphate => 1-Alkyl-sn-glycero-3-phosphate. 1-Alkyl-sn-glycero-3-phosphate + NADP+ <=> O-Alkylglycerone phosphate + NADPH + H+ (R04360, EC 1.1.1.101). Catalysed by 1-acylglycerone phosphate reductase: PpBr36_02605, PpBr36_07308.
